1,4-dihydroxy-2-naphthoate biosynthesis in Persicirhabdus sediminis

Class: Quinol/quinone metabolism. Proteins placed by automatic annotation (unreviewed entries).

Sub-pathway: 1,4-dihydroxy-2-naphthoate from chorismate
Step 2 of 7: 2-succinyl-5-enolpyruvyl-6-hydroxy-3-cyclohexene-1-carboxylic-acid synthase (EC 2.2.1.9). Genes: menD (JIN82_09940, A0A8J7MEE1)
  isochorismate + 2-oxoglutarate + H(+) = 5-enolpyruvoyl-6-hydroxy-2-succinyl-cyclohex-3-ene-1-carboxylate + CO2 [RHEA:25593]
Step 6 of 7: 1,4-dihydroxy-2-naphthoyl-CoA synthase (EC 4.1.3.36). Genes: menB (JIN82_03365, A0A8J7MBZ6)
  2-succinylbenzoyl-CoA + H(+) = 1,4-dihydroxy-2-naphthoyl-CoA + H2O [RHEA:26562]
